NAD(+) biosynthesis in Croceibacterium soli

Class: Cofactor biosynthesis. Proteins placed by automatic annotation (unreviewed entries).

Sub-pathway: iminoaspartate from L-aspartate (oxidase route)
Step 1 of 1: L-aspartate oxidase (EC 1.4.3.16). Genes: nadB (GRI75_11545, A0A6I4UXH0)
  L-aspartate + O2 = iminosuccinate + H2O2 [RHEA:25876]

Sub-pathway: quinolinate from L-kynurenine
Step 2 of 3: kynureninase (EC 3.7.1.3). Genes: kynU (GRI75_00030, A0A6I4UQZ1)
  L-kynurenine + H2O = anthranilate + L-alanine + H(+) [RHEA:16813]
  3-hydroxy-L-kynurenine + H2O = 3-hydroxyanthranilate + L-alanine + H(+) [RHEA:25143]

Sub-pathway: quinolinate from iminoaspartate
Step 1 of 1: quinolinate synthase (EC 2.5.1.72). Genes: nadA (GRI75_09265, A0A6I4UT51)
  iminosuccinate + dihydroxyacetone phosphate = quinolinate + phosphate + 2 H2O + H(+) [RHEA:25888]

Sub-pathway: nicotinate D-ribonucleotide from quinolinate
Step 1 of 1: nicotinate-nucleotide diphosphorylase (carboxylating) (EC 2.4.2.19). Genes: nadC (GRI75_01160, A0A6I4UN74)
  nicotinate beta-D-ribonucleotide + CO2 + diphosphate = quinolinate + 5-phospho-alpha-D-ribose 1-diphosphate + 2 H(+) [RHEA:12733]

Sub-pathway: deamido-NAD(+) from nicotinate D-ribonucleotide
Step 1 of 1: nicotinate-nucleotide adenylyltransferase (EC 2.7.7.18). Genes: nadD (GRI75_00670, A0A6I4USL5)
  nicotinate beta-D-ribonucleotide + ATP + H(+) = deamido-NAD(+) + diphosphate [RHEA:22860]

Sub-pathway: NAD(+) from deamido-NAD(+) (L-Gln route)
Step 1 of 1: NAD(+) synthase (glutamine-hydrolyzing) (EC 6.3.5.1). Genes: nadE (GRI75_05025, A0A6I4URD1)
  deamido-NAD(+) + L-glutamine + ATP + H2O = L-glutamate + AMP + diphosphate + NAD(+) + H(+) [RHEA:24384]
